Pathway: D-Amino acid metabolism - Tenacibaculum ovolyticum
KEGG pathway tov00470
Organism: Tenacibaculum ovolyticum (Prokaryotes > Bacteria > Bacteroidota > Tenacibaculum)
The steps and any description are KEGG's general ones. This genome's genes are matched to them by orthology.
Class: Metabolism > Metabolism of other amino acids

## Hydroxyproline degradation, trans-4-hydroxy-L-proline => 2-oxoglutarate (module M00948, partly present)
(1) Hydroxyproline <=> cis-4-Hydroxy-D-proline. Reaction R03296. No gene is listed for this step.
(2) cis-4-Hydroxy-D-proline => 1-Pyrroline-4-hydroxy-2-carboxylate. Reaction R11428. No gene is listed for this step.
(3) 1-Pyrroline-4-hydroxy-2-carboxylate => 2,5-Dioxopentanoate. 1-Pyrroline-4-hydroxy-2-carboxylate + H2O <=> 2,5-Dioxopentanoate + Ammonia (R02280, EC 3.5.4.22). Catalysed by 1-pyrroline-4-hydroxy-2-carboxylate deaminase: PG911_15855.
(4) 2,5-Dioxopentanoate => 2-Oxoglutarate. 2,5-Dioxopentanoate + NADP+ + H2O <=> 2-Oxoglutarate + NADPH + H+ (R00264, EC 1.2.1.26). Catalysed by 2,5-dioxopentanoate dehydrogenase: PG911_15860.

## Further reactions
  L-Arginine <=> D-Arginine (R00567, EC 5.1.1.10). Catalysed by amino-acid racemase: PG911_07200.
  L-Alanine <=> D-Alanine (R00401, EC 5.1.1.1). Catalysed by alanine racemase: alr (PG911_01365).
  D-Alanine => D-Alanyl-D-alanine. ATP + 2 D-Alanine <=> ADP + Orthophosphate + D-Alanyl-D-alanine (R01150, EC 6.3.2.4). Catalysed by D-alanine-D-alanine ligase: PG911_06670.
  L-Glutamine <=> D-Glutamine (R00579, EC 5.1.1.10). Catalysed by amino-acid racemase: PG911_07200.
  D-Glutamine => D-Glutamate. D-Glutamine + H2O <=> D-Glutamate + Ammonia (R01579, EC 3.5.1.2). Catalysed by glutaminase: PG911_17370.
  D-Glutamate => UDP-N-acetylmuramoyl-L-alanyl-D-glutamate. ATP + UDP-N-acetylmuramoyl-L-alanine + D-Glutamate <=> ADP + Orthophosphate + UDP-N-acetylmuramoyl-L-alanyl-D-glutamate (R02783, EC 6.3.2.9). Catalysed by UDP-N-acetylmuramoylalanine--D-glutamate ligase: murD (PG911_03000).
  L-Serine <=> D-Serine (R00589, EC 5.1.1.10). Catalysed by amino-acid racemase: PG911_07200.
  L-Ornithine <=> D-Ornithine (R00672, EC 5.1.1.10). Catalysed by amino-acid racemase: PG911_07200.
  D-Phenylalanine => Phenylpyruvate. D-Phenylalanine + H2O + Quinone <=> Phenylpyruvate + Ammonia + Hydroquinone (R01374, EC 1.4.5.1). Catalysed by D-amino-acid dehydrogenase: PG911_15875.
  L-Cysteine <=> D-Cysteine (R00903, EC 5.1.1.10). Catalysed by amino-acid racemase: PG911_07200.
  L-Proline <=> D-Proline (R01255, EC 5.1.1.4). Catalysed by proline racemase: PG911_15895.
  LL-2,6-Diaminoheptanedioate <=> meso-2,6-Diaminoheptanedioate (R02735, EC 5.1.1.7). Catalysed by diaminopimelate epimerase: dapF (PG911_10900).
  meso-2,6-Diaminoheptanedioate => L-Lysine. meso-2,6-Diaminoheptanedioate <=> L-Lysine + CO2 (R00451, EC 4.1.1.20). Catalysed by diaminopimelate decarboxylase: lysA (PG911_13115).
  L-Lysine <=> D-Lysine (R00460, EC 5.1.1.10). Catalysed by amino-acid racemase: PG911_07200.
